Pathway: Carbon fixation in photosynthetic organisms - Purpureocillium takamizusanense
KEGG pathway ptkz00710
Organism: Purpureocillium takamizusanense (Eukaryotes > Fungi > Ascomycetes > Sordariomycetes)
Genes are placed on KEGG's reference pathway by orthology. The organism may not use every step.
Class: Metabolism > Energy metabolism

[Reductive pentose phosphate cycle (Calvin cycle) (module M00165, partly present)]
Step 1: CO2 + D-Ribulose 1,5-bisphosphate => 3-Phospho-D-glycerate. Reaction R00024. No gene is listed for this step.
Step 2: 3-Phospho-D-glycerate => 3-Phospho-D-glyceroyl phosphate. ATP + 3-Phospho-D-glycerate <=> ADP + 3-Phospho-D-glyceroyl phosphate (R01512, EC 2.7.2.3). Catalysed by phosphoglycerate kinase: PGK1 (JDV02_009543).
Step 3: 3-Phospho-D-glyceroyl phosphate => D-Glyceraldehyde 3-phosphate. D-Glyceraldehyde 3-phosphate + Orthophosphate + NAD+ <=> 3-Phospho-D-glyceroyl phosphate + NADH + H+ (R01061, EC 1.2.1.12). Catalysed by glyceraldehyde 3-phosphate dehydrogenase (phosphorylating): GPD1_2 (JDV02_006188).
Step 4: D-Glyceraldehyde 3-phosphate <=> Glycerone phosphate (R01015, EC 5.3.1.1). Catalysed by triosephosphate isomerase (TIM): TPI1 (JDV02_000741), JDV02_002358.
Step 5: D-Glyceraldehyde 3-phosphate + Glycerone phosphate => D-Fructose 1,6-bisphosphate. D-Fructose 1,6-bisphosphate <=> Glycerone phosphate + D-Glyceraldehyde 3-phosphate (R01068, EC 4.1.2.13). Catalysed by fructose-bisphosphate aldolase, class II: FBA1 (JDV02_005424).
Step 6: D-Fructose 1,6-bisphosphate => D-Fructose 6-phosphate. D-Fructose 1,6-bisphosphate + H2O <=> D-Fructose 6-phosphate + Orthophosphate (R00762, EC 3.1.3.11). Catalysed by fructose-1,6-bisphosphatase I: FBP1 (JDV02_004450).
Step 7: D-Fructose 6-phosphate + D-Glyceraldehyde 3-phosphate <=> D-Erythrose 4-phosphate + D-Xylulose 5-phosphate (R01067, EC 2.2.1.1). Catalysed by transketolase: TKL1 (JDV02_002314).
Step 8: D-Erythrose 4-phosphate + Glycerone phosphate => Sedoheptulose 1,7-bisphosphate. Sedoheptulose 1,7-bisphosphate <=> Glycerone phosphate + D-Erythrose 4-phosphate (R01829, EC 4.1.2.13). Catalysed by fructose-bisphosphate aldolase, class II: FBA1.
Step 9: From the product of step 7: D-Erythrose 4-phosphate + D-Fructose 6-phosphate => Sedoheptulose 7-phosphate + D-Glyceraldehyde 3-phosphate. Sedoheptulose 7-phosphate + D-Glyceraldehyde 3-phosphate <=> D-Erythrose 4-phosphate + D-Fructose 6-phosphate (R08575, EC 2.2.1.2). Catalysed by transaldolase: JDV02_002171, TAL1 (JDV02_009802).
Step 10: From the product of step 8: Sedoheptulose 1,7-bisphosphate => Sedoheptulose 7-phosphate. Sedoheptulose 1,7-bisphosphate + H2O <=> Sedoheptulose 7-phosphate + Orthophosphate (R01845, EC 3.1.3.37). Catalysed by sedoheptulose-bisphosphatase: JDV02_002693.
Step 11: Sedoheptulose 7-phosphate + D-Glyceraldehyde 3-phosphate <=> D-Ribose 5-phosphate + D-Xylulose 5-phosphate (R01641, EC 2.2.1.1). Catalysed by transketolase: TKL1.
Step 12: D-Ribose 5-phosphate <=> D-Ribulose 5-phosphate (R01056, EC 5.3.1.6). Catalysed by ribose 5-phosphate isomerase A: RKI1 (JDV02_006506); ribose 5-phosphate isomerase B: DERI1 (JDV02_002357).
Step 13: From the product of step 11: D-Xylulose 5-phosphate => D-Ribulose 5-phosphate. D-Ribulose 5-phosphate <=> D-Xylulose 5-phosphate (R01529, EC 5.1.3.1). Catalysed by ribulose-phosphate 3-epimerase: RPE1 (JDV02_007159).
Step 14: D-Ribulose 5-phosphate => D-Ribulose 1,5-bisphosphate. Reaction R01523. No gene is listed for this step.

[C4-dicarboxylic acid cycle, phosphoenolpyruvate carboxykinase type (module M00170, partly present)]
Step 1: Phosphoenolpyruvate => Oxaloacetate. Reaction R00345. No gene is listed for this step.
Step 2: Oxaloacetate <=> L-Aspartate. L-Aspartate + 2-Oxoglutarate <=> Oxaloacetate + L-Glutamate (R00355, EC 2.6.1.1). Catalysed by aspartate aminotransferase, cytoplasmic: aat2 (JDV02_007641); aspartate aminotransferase, mitochondrial: AAT1 (JDV02_005919).
Step 3: L-Aspartate <=> Oxaloacetate. Reaction R00355 (aat2, AAT1), as in step 2 of module M00170.
Step 4: Oxaloacetate => Phosphoenolpyruvate. ATP + Oxaloacetate <=> ADP + Phosphoenolpyruvate + CO2 (R00341, EC 4.1.1.49). Catalysed by phosphoenolpyruvate carboxykinase (ATP): PCK1 (JDV02_008564).

[Further reactions]
- Oxaloacetate => (S)-Malate. (S)-Malate + NAD+ <=> Oxaloacetate + NADH + H+ (R00342, EC 1.1.1.37). Catalysed by malate dehydrogenase: MDH1 (JDV02_002374), JDV02_002732.
- Pyruvate <=> L-Alanine. L-Alanine + 2-Oxoglutarate <=> Pyruvate + L-Glutamate (R00258, EC 2.6.1.2). Catalysed by alanine transaminase: ALT1 (JDV02_008512).
- (S)-Malate <=> Pyruvate + CO2. (S)-Malate + NADP+ <=> Pyruvate + CO2 + NADPH + H+ (R00216, EC 1.1.1.40). Catalysed by malate dehydrogenase (oxaloacetate-decarboxylating)(NADP+): JDV02_005200.
